Pathway: Bacterial secretion system - Aminirod propionatiphilus
KEGG pathway aprp03070
Organism: Aminirod propionatiphilus (Prokaryotes > Bacteria > Synergistota > Aminirod)
The steps and any description are KEGG's general ones. This genome's genes are matched to them by orthology.
Class: Environmental Information Processing > Membrane transport

Genes
- KIH16_00455: TolC family protein [K12340]
- KIH16_02700: TolC family protein [K12340]
- KIH16_03950: TolC family protein [K12340]
- KIH16_04050: TolC family protein [K12340]
- KIH16_11065: TolC family protein [K12340]
- KIH16_12595: TolC family protein [K12340]
- gspD (KIH16_04895): (GenBank) type II secretion system secretin GspD [K02453]
- gspG (KIH16_04910): (GenBank) type II secretion system major pseudopilin GspG [K02456]
- KIH16_04915: prepilin-type N-terminal cleavage/methylation domain-containing protein [K02456]
- KIH16_04890: type II secretion system protein [K02458]
- KIH16_04860: prepilin-type N-terminal cleavage/methylation domain-containing protein [K02459]
- KIH16_04865: general secretion pathway protein GspK [K02460]
- tadA (KIH16_04900): (GenBank) Flp pilus assembly complex ATPase component TadA [K02454; EC 7.4.2.8]
- secD (KIH16_09170): (GenBank) protein translocase subunit SecD [K03072]
- secF (KIH16_09165): (GenBank) protein translocase subunit SecF [K03074]
- secE (KIH16_02760): (GenBank) preprotein translocase subunit SecE [K03073]
- secG (KIH16_02650): (GenBank) preprotein translocase subunit SecG [K03075]
- secY (KIH16_08875): (GenBank) preprotein translocase subunit SecY [K03076]
- yajC (KIH16_09175): (GenBank) preprotein translocase subunit YajC [K03210]
- secA (KIH16_04800): (GenBank) preprotein translocase subunit SecA [K03070; EC 7.4.2.8]
- ftsY (KIH16_06230): (GenBank) signal recognition particle-docking protein FtsY [K03110]
- ffh (KIH16_10315): (GenBank) signal recognition particle protein [K03106; EC 3.6.5.4]
